One subsystem of AGORA2 Ochrobactrum anthropi FRAF13, a genome-scale metabolic model of Ochrobactrum anthropi FRAF13, version 2.01: 9 reactions and 15 genes.
Reactions are grouped by the subsystem they have in other AGORA2 strains.

1. N-Acetylglucosamine-6-Phosphate Deacetylase, EC 3.5.1.25
   N-acetyl-D-glucosamine 6-phosphate(2-) + Water -> Acetate + D-Glucosamine 6-phosphate  (cytoplasm)
   Genes: Ochrobactrum_anthropi_FRAF13__.RAST.CDS.1622
   Rhea 22939; KEGG R02059; MetaNetX MNXR95528

2. Glucosamine-6-Phosphate Deaminase, EC 3.5.99.6
   D-Glucosamine 6-phosphate + Water -> D-Fructose 6-phosphate + Ammonium  (cytoplasm)
   Genes: Ochrobactrum_anthropi_FRAF13__.RAST.CDS.1621
   Rhea 12175; KEGG R00765; MetaNetX MNXR99905

3. Glutamine-Fructose-6-Phosphate Transaminase, EC 2.6.1.16
   D-Fructose 6-phosphate + L-glutamine -> D-Glucosamine 6-phosphate + L-glutamate  (cytoplasm)
   Genes: Ochrobactrum_anthropi_FRAF13__.RAST.CDS.1097
   MetaNetX MNXR100107

4. beta-1,4-N-acetylmannosaminyltransferase, EC 2.4.1.187
   UDP-N-acetyl-D-mannosamine + Undecaprenyl diphospho N-acetyl-glucosamine <-> N-Acetyl-beta-D-mannosaminyl-1,4-N-acetyl-D- glucosaminyldiphosphoundecaprenol + proton + UDP  (cytoplasm)
   Genes: Ochrobactrum_anthropi_FRAF13__.RAST.CDS.3719
   MetaNetX MNXR71097

5. UDP-N-Acetylglucosamine Diphosphorylase, EC 2.7.7.23
   N-Acetyl-D-glucosamine 1-phosphate + proton + UTP -> Diphosphate + UDP-N-acetyl-alpha-D-glucosamine(2-)  (cytoplasm)
   Genes: Ochrobactrum_anthropi_FRAF13__.RAST.CDS.1098 and Ochrobactrum_anthropi_FRAF13__.RAST.CDS.1098
   MetaNetX MNXR105033

6. UDP-N-Acetylglucosamine 4-Epimerase, EC 5.1.3.7
   UDP-N-acetyl-alpha-D-glucosamine(2-) <-> UDP-N-acetyl-D-galactosamine(2-)  (cytoplasm)
   Genes: Ochrobactrum_anthropi_FRAF13__.RAST.CDS.4403 or Ochrobactrum_anthropi_FRAF13__.RAST.CDS.3378 or Ochrobactrum_anthropi_FRAF13__.RAST.CDS.2624 or Ochrobactrum_anthropi_FRAF13__.RAST.CDS.3619 or Ochrobactrum_anthropi_FRAF13__.RAST.CDS.3908 or Ochrobactrum_anthropi_FRAF13__.RAST.CDS.2257
   MetaNetX MNXR55978

7. UDP-N-acetylglucosamine acyltransferase, EC 2.3.1.129
   (R)-3-Hydroxytetradecanoyl-[acyl-carrier protein] + UDP-N-acetyl-alpha-D-glucosamine(2-) <-> acyl carrier protein + UDP-3-O-(3-hydroxytetradecanoyl)-N-acetylglucosamine  (cytoplasm)
   Genes: Ochrobactrum_anthropi_FRAF13__.RAST.CDS.2136
   MetaNetX MNXR38095

8. UDP-N-acetylglucosamine 1-carboxyvinyltransferase (EC 2.5.1.7)
   Phosphoenolpyruvate + UDP-N-acetyl-alpha-D-glucosamine(2-) <-> hydrogenphosphate + UDP-N-acetyl-3-O-(1-carboxyvinyl)-D-glucosamine  (cytoplasm)
   Genes: Ochrobactrum_anthropi_FRAF13__.RAST.CDS.2455 or Ochrobactrum_anthropi_FRAF13__.RAST.CDS.619
   MetaNetX MNXR55980

9. UDPgalactopyranose mutase, EC 5.4.99.9
   UDP-D-galactose(2-) -> UDP-D-galacto-1,4-furanose  (cytoplasm)
   Genes: Ochrobactrum_anthropi_FRAF13__.RAST.CDS.3190
   MetaNetX MNXR55999

Genes: Ochrobactrum_anthropi_FRAF13__.RAST.CDS.1622, Ochrobactrum_anthropi_FRAF13__.RAST.CDS.1621, Ochrobactrum_anthropi_FRAF13__.RAST.CDS.1097, Ochrobactrum_anthropi_FRAF13__.RAST.CDS.3719, Ochrobactrum_anthropi_FRAF13__.RAST.CDS.4403, Ochrobactrum_anthropi_FRAF13__.RAST.CDS.3378, Ochrobactrum_anthropi_FRAF13__.RAST.CDS.2624, Ochrobactrum_anthropi_FRAF13__.RAST.CDS.3619, Ochrobactrum_anthropi_FRAF13__.RAST.CDS.3908, Ochrobactrum_anthropi_FRAF13__.RAST.CDS.2257, Ochrobactrum_anthropi_FRAF13__.RAST.CDS.2136, Ochrobactrum_anthropi_FRAF13__.RAST.CDS.2455, Ochrobactrum_anthropi_FRAF13__.RAST.CDS.619, Ochrobactrum_anthropi_FRAF13__.RAST.CDS.1098, Ochrobactrum_anthropi_FRAF13__.RAST.CDS.3190

Subsystem: Aminosugar metabolism